MapMan bin: Enzyme classification > EC_4 lyases > EC_4.1 carbon-carbon lyase
Species: Pisum sativum
Database: MapMan bin assignment (PLAZA 5.0)
Identifier: 50.4.1
Parent bin: Enzyme classification > EC_4 lyases

Genes assigned to this bin (2):
- Psat7g168120
- Psat5g204080
